UMP biosynthesis via de novo pathway in Sanguibacter inulinus

Class: Pyrimidine metabolism. Proteins placed by automatic annotation (unreviewed entries).

Sub-pathway: (S)-dihydroorotate from bicarbonate
Step 1 of 3: carbamoyl-phosphate synthase (glutamine-hydrolyzing) (EC 6.3.5.5); glutaminase (EC 3.5.1.2). Genes: carA (HZZ10_03430, A0A853ET67)
  hydrogencarbonate + L-glutamine + 2 ATP + H2O = carbamoyl phosphate + L-glutamate + 2 ADP + phosphate + 2 H(+) [RHEA:18633]
  L-glutamine + H2O = L-glutamate + NH4(+) [RHEA:15889]
Step 1 of 3: carbamoyl-phosphate synthase (glutamine-hydrolyzing) (EC 6.3.5.5); carbamoyl-phosphate synthase (ammonia) (EC 6.3.4.16). Genes: carB (HZZ10_03435, A0A853ES70)
  hydrogencarbonate + L-glutamine + 2 ATP + H2O = carbamoyl phosphate + L-glutamate + 2 ADP + phosphate + 2 H(+) [RHEA:18633]
  hydrogencarbonate + NH4(+) + 2 ATP = carbamoyl phosphate + 2 ADP + phosphate + 2 H(+) [RHEA:18029]
Step 2 of 3: aspartate carbamoyltransferase (EC 2.1.3.2). Genes: pyrB (HZZ10_03415, A0A853EPY7)
  carbamoyl phosphate + L-aspartate = N-carbamoyl-L-aspartate + phosphate + H(+) [RHEA:20013]
Step 3 of 3: dihydroorotase (EC 3.5.2.3). Genes: pyrC (HZZ10_03420, A0A853EPW4)
  (S)-dihydroorotate + H2O = N-carbamoyl-L-aspartate + H(+) [RHEA:24296]

Sub-pathway: orotate from (S)-dihydroorotate (quinone route)
Step 1 of 1: dihydroorotate dehydrogenase (quinone) (EC 1.3.5.2). Genes: pyrD (HZZ10_05760, A0A853EUJ1)
  (S)-dihydroorotate + a quinone = orotate + a quinol [RHEA:30187]

Sub-pathway: UMP from orotate
Step 1 of 2: orotate phosphoribosyltransferase (EC 2.4.2.10). Genes: pyrE (HZZ10_11945, A0A853EU48)
  orotidine 5'-phosphate + diphosphate = orotate + 5-phospho-alpha-D-ribose 1-diphosphate [RHEA:10380]
Step 2 of 2: orotidine-5'-phosphate decarboxylase (EC 4.1.1.23). Genes: pyrF (HZZ10_03440, A0A853EPP3)
  orotidine 5'-phosphate + H(+) = UMP + CO2 [RHEA:11596]
